Organism: Ananas comosus
Source: MapMan bin assignment (PLAZA 5.0)

Genes assigned to this bin (1):
- Aco014234

MapMan bin: Carbohydrate metabolism > nucleotide sugar biosynthesis > UDP-D-glucuronic acid biosynthesis > myo-inositol oxidation pathway (MIOP) > D-glucuronic acid kinase
Identifier: 3.13.3.2.2
Parent bin: Carbohydrate metabolism > nucleotide sugar biosynthesis > UDP-D-glucuronic acid biosynthesis > myo-inositol oxidation pathway (MIOP)
